Shoot gravitropism: development, growth, and architecture of shoot in response to gravity

Organism: Oryza rufipogon
Source: Plant Reactome R-ORU-9924422; GO: gravitropism (GO:0009630)

Inferred computationally, by protein orthology, from the curated rice pathway; names of forms and residue numbers follow that pathway's proteins.

Part of: Gravitropism under normal or artificial gravity environments
Sub-pathways:
- Gravity sensing and statolith sedimentation
- Strigolactone signaling
- Strigolactone-mediated axillary bud dormancy and suppression of tillering
- Shoot (tiller) formation and regulation of tiller angle
- Regulation of lemma joint development and leaf angle by cytokinin

Genes (sub-pathways included) (36): ORUFI01G05750, ORUFI01G10560, ORUFI01G12840, ORUFI01G22370, ORUFI01G28080, ORUFI01G30880, ORUFI01G33780, ORUFI02G09140, ORUFI02G30730, ORUFI02G30980, ORUFI02G32980, ORUFI03G04330, ORUFI03G07070, ORUFI03G07410, ORUFI03G11260, ORUFI03G15400, ORUFI03G16410, ORUFI03G18580, ORUFI03G32570, ORUFI04G22470, ORUFI04G22580, ORUFI05G21860, ORUFI06G02550, ORUFI06G03600, ORUFI06G25240, ORUFI06G28630, ORUFI07G03100, ORUFI08G04180, ORUFI08G17540, ORUFI08G19410, ORUFI08G22440, ORUFI09G19890, ORUFI10G14400, ORUFI11G00190, ORUFI11G14750, ORUFI11G19550